One subsystem of EMBL GEMs Flavobacterium terrae DSM 18829, a genome-scale metabolic model of Flavobacterium terrae DSM 18829: 9 reactions and 5 genes.
The model file names no subsystems; reactions are grouped by the subsystem or pathway that their identifiers have in BiGG, VMH, KEGG or MetaCyc, so a group may be only a fragment of its pathway.

- L-Arginine + H2O => Urea + L Ornithine in the cytosol. Arginase (EC 3.5.3.1), encoded by WP_073311659.1.
- N2-Acetyl-L-ornithine + L-Glutamate <=> N-Acetyl-L-glutamate + L Ornithine in the cytosol. Ornithine transacetylase (EC 2.3.1.35), no gene assigned.
- (R)-2,3-Dihydroxy-3-methylpentanoate => H2O + R 2 Oxo 3 methylpentanoate in the cytosol. Dihydroxy acid dehydratase  2 3 dihydroxy 3 methylpentanoate, no gene assigned.
- H2O + L-Isoleucine + NAD+ <=> H+ + NADH + Ammonium + R 2 Oxo 3 methylpentanoate in the cytosol. Isoleucine dehydrogenase (EC 1.4.1.20, 1.4.1.9), encoded by WP_073311840.1.
- L-Glutamine + 5-[(5-phospho-1-deoxyribulos-1-ylamino)methylideneamino]-1-(5-phosphoribosyl)imidazole-4-carboxamide => 5-Amino-1-(5-Phospho-D-ribosyl)imidazole-4-carboxamide + D-erythro-1-(Imidazol-4-yl)glycerol 3-phosphate + L-Glutamate + 2 H+ in the cytosol. Imidazole glycerol 3 phosphate synthase (EC 2.4.2.-, 4.1.3.-, 4.3.2.), encoded by WP_073310638.1.
- CoA + NAD+ + S Methylmalonate semialdehyde => CO2 + NADH + Propanoyl-CoA in the cytosol. Methylmalonate semialdehyde dehydrogenase  acylating, no gene assigned.
- H+ + H2O + 1-(5-Phosphoribosyl)-AMP => 1-(5-Phosphoribosyl)-5-[(5-phosphoribosylamino)methylideneamino]imidazole-4-carboxamide in the cytosol. Phosphoribosyl AMP cyclohydrolase (EC 3.5.4.19), encoded by WP_073310636.1.
- O-Succinyl-L-homoserine + Methanethiol => H+ + L-Methionine + Succinate in the cytosol. O succinylhomoserine lyase  methanethiol (EC 4.2.99.9), no gene assigned.
- L-Cysteine + H2O => H+ + Hydrogen sulfide + Ammonium + Pyruvate in the cytosol. Tryptophanase  L cysteine (EC 4.4.1.1, 4.4.1.28, 4.4.1.8), encoded by WP_073308380.1.

Genes: WP_073311659.1, WP_073310638.1, WP_073311840.1, WP_073310636.1, WP_073308380.1

Subsystem: Amino acids and related molecules